MapMan bin: Amino acid metabolism > degradation > branched-chain amino acid > valine > methylmalonate-semialdehyde dehydrogenase
Species: Spirodela polyrhiza
Database: MapMan bin assignment (PLAZA 5.0)
Identifier: 4.2.7.6.2
Parent bin: Amino acid metabolism > degradation > branched-chain amino acid > valine

Genes assigned to this bin (1):
- Spipo0G0060300
